Organism: Streptomyces viridochromogenes DSM 40736. Proteins placed by automatic annotation (unreviewed entries).

Member: phenylacetate--CoA ligase (EC 6.2.1.30). Genes: SSQG_00561 (D9X948)
  2-phenylacetate + ATP + CoA = phenylacetyl-CoA + AMP + diphosphate [RHEA:20956]

Pathway: phenylacetate degradation (aromatic compound metabolism) in Streptomyces viridochromogenes DSM 40736.
